A KEGG organism pathway
Organism: Candidatus Formimonas warabiya (Prokaryotes > Bacteria > Clostridia > Formimonas)
Derived from the reference map by orthology, which does not show that the pathway is active here.

[Reactions]
- 5-Fluoromuconolactone => 2-Maleylacetate. 5-Fluoromuconolactone + H2O <=> 2-Maleylacetate + Hydrofluoric acid (R08120, EC 3.1.1.45). Catalysed by carboxymethylenebutenolidase: DCMF_08045.
- 4-Fluoromuconolactone => 2-Maleylacetate. 4-Fluoromuconolactone + H2O <=> 2-Maleylacetate + Hydrofluoric acid (R08121, EC 3.1.1.45). Catalysed by carboxymethylenebutenolidase: DCMF_08045.

This pathway is Fluorobenzoate degradation - Candidatus Formimonas warabiya.
KEGG pathway fwa00364
Class: Metabolism > Xenobiotics biodegradation and metabolism
